MapMan bin: RNA processing > RNA modification > adenosine deamination > TAD2-TAD3 tRNA adenosine deaminase complex > component TAD3
Species: Fragaria vesca
Database: MapMan bin assignment (PLAZA 5.0)
Identifier: 16.5.1.2.2
Parent bin: RNA processing > RNA modification > adenosine deamination > TAD2-TAD3 tRNA adenosine deaminase complex

Genes assigned to this bin (1):
- FvH4_2g00270
